Pathway: Cysteine and methionine metabolism - Corynebacterium atrinae
KEGG pathway catr00270
Organism: Corynebacterium atrinae (Prokaryotes > Bacteria > Actinomycetota > Corynebacterium)
Genes are placed on KEGG's reference pathway by orthology. The organism may not use every step.
Class: Metabolism > Amino acid metabolism

[Methionine biosynthesis, aspartate => homoserine => methionine (module M00017, complete in this genome)]
(1) L-Aspartate => 4-Phospho-L-aspartate. ATP + L-Aspartate <=> ADP + 4-Phospho-L-aspartate (R00480, EC 2.7.2.4). Catalysed by aspartate kinase: lysC (CATRI_01075).
(2) 4-Phospho-L-aspartate => L-Aspartate 4-semialdehyde. L-Aspartate 4-semialdehyde + Orthophosphate + NADP+ <=> 4-Phospho-L-aspartate + NADPH + H+ (R02291, EC 1.2.1.11). Catalysed by aspartate-semialdehyde dehydrogenase: asd (CATRI_01080).
(3) L-Aspartate 4-semialdehyde <=> L-Homoserine. L-Homoserine + NAD+ <=> L-Aspartate 4-semialdehyde + NADH + H+ (R01773, EC 1.1.1.3). Catalysed by homoserine dehydrogenase: hom (CATRI_05130). Alternatively: L-Homoserine + NADP+ <=> L-Aspartate 4-semialdehyde + NADPH + H+ (R01775, EC 1.1.1.3). Catalysed by homoserine dehydrogenase: hom.
(4) L-Homoserine <=> O-Succinyl-L-homoserine. Succinyl-CoA + L-Homoserine <=> CoA + O-Succinyl-L-homoserine (R01777, EC 2.3.1.46). Catalysed by homoserine O-acetyltransferase/O-succinyltransferase: metX (CATRI_02545).
(5) O-Succinyl-L-homoserine => L-Cystathionine. O-Succinyl-L-homoserine + L-Cysteine <=> L-Cystathionine + Succinate (R03260, EC 2.5.1.48). Catalysed by cystathionine gamma-synthase: metB (CATRI_09960).
(6) From the product of step 3: L-Homoserine => O-Phospho-L-homoserine. ATP + L-Homoserine <=> ADP + O-Phospho-L-homoserine (R01771, EC 2.7.1.39). Catalysed by homoserine kinase: thrB (CATRI_05135).
(7) O-Phospho-L-homoserine => L-Cystathionine. Reaction R13363. No gene is listed for this step.
(8) L-Cystathionine => L-Homocysteine. L-Cystathionine + H2O <=> L-Homocysteine + Ammonia + Pyruvate (R01286, EC 4.4.1.13). Catalysed by cysteine-S-conjugate beta-lyase: patB (CATRI_09420).
(9) L-Homocysteine => L-Methionine. 5-Methyltetrahydropteroyltri-L-glutamate + L-Homocysteine <=> Tetrahydropteroyltri-L-glutamate + L-Methionine (R04405, EC 2.1.1.14). Catalysed by 5-methyltetrahydropteroyltriglutamate--homocysteine methyltransferase: metE (CATRI_00215).

[Cysteine biosynthesis, serine => cysteine (module M00021, complete in this genome)]
(1) L-Serine <=> O-Acetyl-L-serine. L-Serine + Acetyl-CoA <=> O-Acetyl-L-serine + CoA (R00586, EC 2.3.1.30). Catalysed by serine O-acetyltransferase: cysE (CATRI_10960).
(2) O-Acetyl-L-serine + Hydrogen sulfide => L-Cysteine. O-Acetyl-L-serine + Hydrogen sulfide <=> L-Cysteine + Acetate (R00897, EC 2.5.1.47). Catalysed by cysteine synthase: cysK1 (CATRI_10955).

[Methionine degradation (module M00035, partly present)]
(1) L-Methionine => S-Adenosyl-L-methionine. Orthophosphate + Diphosphate + S-Adenosyl-L-methionine <=> ATP + L-Methionine + H2O (R00177, EC 2.5.1.6). Catalysed by S-adenosylmethionine synthetase: metK (CATRI_06980).
(2) S-Adenosyl-L-methionine => S-Adenosyl-L-homocysteine. S-Adenosyl-L-methionine + DNA cytosine <=> S-Adenosyl-L-homocysteine + 5-Methylcytosine in DNA (R04858, EC 2.1.1.37). Catalysed by DNA (cytosine-5)-methyltransferase 1: aplIM (CATRI_04925).
(3) S-Adenosyl-L-homocysteine => L-Homocysteine. Reaction R00192. No gene is listed for this step.
(4) L-Serine + L-Homocysteine => L-Cystathionine. Reaction R01290. No gene is listed for this step.

[Further reactions]
- 5'-Methylthioadenosine => 5-Methylthio-D-ribose. 5'-Methylthioadenosine + H2O <=> Adenine + 5-Methylthio-D-ribose (R01401, EC 3.2.2.9). Catalysed by adenosylhomocysteine nucleosidase: mtnN (CATRI_12120).
- 5'-Methylthioadenosine => S-Methyl-5-thio-D-ribose 1-phosphate. 5'-Methylthioadenosine + Orthophosphate <=> Adenine + S-Methyl-5-thio-D-ribose 1-phosphate (R01402, EC 2.4.2.28). Catalysed by purine-nucleoside/S-methyl-5'-thioadenosine phosphorylase / adenosine deaminase: yfiH (CATRI_08675).
- S-Adenosyl-L-homocysteine => S-Ribosyl-L-homocysteine. S-Adenosyl-L-homocysteine + H2O <=> S-Ribosyl-L-homocysteine + Adenine (R00194, EC 3.2.2.9). Catalysed by adenosylhomocysteine nucleosidase: mtnN.
- Methanethiol => L-Methionine. O-Acetyl-L-homoserine + Methanethiol <=> L-Methionine + Acetate (R00651, EC 2.5.1.49). Catalysed by O-acetylhomoserine (thiol)-lyase: metZ (CATRI_02550).
- L-Homoserine => O-Acetyl-L-homoserine. Acetyl-CoA + L-Homoserine <=> CoA + O-Acetyl-L-homoserine (R01776, EC 2.3.1.31). Catalysed by homoserine O-acetyltransferase/O-succinyltransferase: metX.
- O-Acetyl-L-homoserine => L-Homocysteine. O-Acetyl-L-homoserine + Hydrogen sulfide <=> L-Homocysteine + Acetate (R01287, EC 2.5.1.49). Catalysed by O-acetylhomoserine (thiol)-lyase: metZ.
- O-Acetyl-L-homoserine => L-Homocysteine. O-Acetyl-L-homoserine + Thiosulfate + Thioredoxin + H+ <=> L-Homocysteine + Sulfite + Thioredoxin disulfide + Acetate (R02026). Catalysed by cystathionine gamma-synthase: metB; O-acetylhomoserine (thiol)-lyase: metZ.
- O-Acetyl-L-homoserine => L-Cystathionine. O-Acetyl-L-homoserine + L-Cysteine <=> L-Cystathionine + Acetate (R03217, EC 2.5.1.48). Catalysed by cystathionine gamma-synthase: metB.
- O-Succinyl-L-homoserine => 2-Oxobutanoate. O-Succinyl-L-homoserine + H2O <=> 2-Oxobutanoate + Succinate + Ammonia (R00999, EC 2.5.1.48). Catalysed by cystathionine gamma-synthase: metB.
- 2-Oxobutanoate <=> (S)-2-Aminobutanoate. (S)-2-Aminobutanoate + 2-Oxoglutarate <=> 2-Oxobutanoate + L-Glutamate (R10991, EC 2.6.1.42). Catalysed by branched-chain amino acid aminotransferase: ilvE1 (CATRI_08890).
- O-Succinyl-L-homoserine => L-Homocysteine. O-Succinyl-L-homoserine + Hydrogen sulfide <=> L-Homocysteine + Succinate (R01288, EC 2.5.1.48). Catalysed by cystathionine gamma-synthase: metB.
- L-Cysteine <=> Pyruvate. L-Cysteine + H2O <=> Hydrogen sulfide + Pyruvate + Ammonia (R00782, EC 4.4.1.13). Catalysed by cysteine-S-conjugate beta-lyase: patB.
- Mercaptopyruvate => 3-Mercaptolactate. 3-Mercaptolactate + NAD+ <=> Mercaptopyruvate + NADH + H+ (R03104, EC 1.1.1.27). Catalysed by L-lactate dehydrogenase: ldhA (CATRI_12585).
- Mercaptopyruvate => Pyruvate. Mercaptopyruvate + Thioredoxin <=> Hydrogen sulfide + Pyruvate + Thioredoxin disulfide (R03105, EC 2.8.1.2). Catalysed by thiosulfate/3-mercaptopyruvate sulfurtransferase: sseA1 (CATRI_02710), sseA2 (CATRI_06135), sseA3 (CATRI_11940).
- L-Cystine => Thiocysteine. L-Cystine + H2O <=> Pyruvate + Ammonia + Thiocysteine (R02408, EC 4.4.1.13). Catalysed by cysteine-S-conjugate beta-lyase: patB.
- L-Serine => Dehydroalanine. L-Serine <=> Dehydroalanine + H2O (R00590, EC 4.3.1.17). Catalysed by L-serine dehydratase: sdaB (CATRI_07160).
- O-Phospho-L-serine <=> 3-Phosphonooxypyruvate. O-Phospho-L-serine + 2-Oxoglutarate <=> 3-Phosphonooxypyruvate + L-Glutamate (R04173, EC 2.6.1.52). Catalysed by phosphoserine aminotransferase: serC (CATRI_03380).
- 3-Phosphonooxypyruvate <=> 3-Phospho-D-glycerate. 3-Phospho-D-glycerate + NAD+ <=> 3-Phosphonooxypyruvate + NADH + H+ (R01513, EC 1.1.1.95). Catalysed by D-3-phosphoglycerate dehydrogenase / 2-oxoglutarate reductase: serA (CATRI_05610).
- O-Phospho-L-serine => L-Cysteine. O-Phospho-L-serine + Hydrogen sulfide <=> L-Cysteine + Orthophosphate (R07274, EC 2.5.1.47). Catalysed by cysteine synthase: cysK1.
- (2R)-3-Sulfolactate <=> 3-Sulfopyruvate. (2R)-3-Sulfolactate + NAD+ <=> 3-Sulfopyruvate + NADH + H+ (R07136, EC 1.1.1.37). Catalysed by malate dehydrogenase: mdh (CATRI_09730).

[Modules complete in this genome]
- Cysteine biosynthesis, serine => cysteine (M00021)
- Methionine biosynthesis, aspartate => homoserine => methionine (M00017)
